Organism: Mus musculus (translated from human by orthology)
Evidence: text mining, prediction, high-throughput screens or automatic expansion of pathway diagrams; not curated as such by hand

Text-mined or predicted regulation:
- Transcription factors without a cited paper, each regulates transcription of [this gene product]: Ctcf [ENCODE-proximal, PAZAR, DoRothEA confidence D]; E2f4 [ARACNe-GTEx, PAZAR, DoRothEA confidence D]; Esr1, Rad21, Smc3 [ENCODE-proximal]; Ets1, Foxp1, Stat1 [PAZAR, DoRothEA confidence D]; Foxj2 [ReMap, DoRothEA confidence D]

Target: Tor2a
Identifier: Q8R1J9
Protein name: Torsin-2A